Exchange and demand reactions in Thiomicrospira aerophila AL3
Subsystem of EMBL GEMs Thiomicrospira aerophila AL3, a genome-scale metabolic model of Thiomicrospira aerophila AL3. It holds 112 reactions.

Boundary reactions, extracellular space, both ways: D-Glucose; H2O; H+; D-Glycerate 2-phosphate; L-Leucine; 3-Methylbutanoic acid; L-alanine-D-glutamate-meso-2,6-diaminoheptanedioate; 3-Phospho-D-glycerate; 4-Aminobenzoate; 4-Hydroxy-L-threonine; Chloride; 5-Methylthio-D-ribose; 4-Aminobutanoate; Acetaldehyde; Acetate; Choline; Cis-Aconitate; Phosphate; Ammonium; L-Asparagine; Allantoin; N-Acetyl-D-glucosamine(anhydrous)N-Acetylmuramic acid; D Arabinose; Fe3+; L-Lysine; L-Aspartate; Potassium; L-Proline; Cellobiose; Methanol; Butanol; Butyrate (n-C4:0); Benzoate; Calcium; 1,5-Diaminopentane; Citrate; Magnesium; Mn2+; Co2+; Zinc; Formate; Cold adapted KDO(2)-lipid (A); Oxalate; CO2; Cu2+; Cu+; Cyanate; O2; L-Glutamate; Deoxyribose; 1-deoxy-D-xylulose; Phosphoethanolamine KDO(2)-lipid (A); Ethanolamine; Ethanol; H2; Fe2+; Formamide; Sn-Glycero-3-phosphoethanolamine; D-Gluconate; D-Glucarate; D-Glucuronate; D-Glyceraldehyde; Glycine betaine; Glycerol; 4-Amino-4-deoxy-L-arabinose modified core oligosaccharide lipid A (G. metallireducens, variant 1); Guanine; Hydrogen sulfide; Protoheme; 4-Hydroxyphenylacetate; Hypoxanthine; Isocitrate; L-Isoleucine; Myo-Inositol; KDO(2)-lipid IV(A); KDO(2)-lipid (A); L-Lactate; D-Mannose 1-phosphate; Melibiose; Molybdate; Undecaprenyl-diphospho-N-acetylmuramoyl-(N-acetylglucosamine)-L-ala-D-glu-meso-2,6-diaminopimeloyl-D-ala-D-ala; Undecaprenyl diphosphate; Methanesulfonate; Nitrite; Nitrate; Oxaloacetate; Undecaprenyl diphosphate galactose-rhamnose-mannose-abequose-acetyl; Orotate; Phenylacetic acid; (R)-Pantothenate; Propionate (n-C3:0); L-Prolinylglycine; Pyridoxine; Pyruvate; Sulfate; L-Valine; Raffinose; Spermidine; Urea; Sulfur; Tetrathionate; Toluene; Trehalose; Thiosulfate; Undecaprenyl phosphate; Xanthosine.
Boundary reactions, cytosol, leaves the system: 2-Octaprenyl-6-hydroxyphenol; 4-Hydroxy-benzyl alcohol; 5'-deoxyribose; Bis-molybdopterin guanine dinucleotide; 4-hydroxy-5-methyl-3(2H)-furanone; Lipoate (protein bound); Siroheme.